Lipid IV(A) biosynthesis in Dyadobacter soli

Class: Glycolipid biosynthesis. Proteins placed by automatic annotation (unreviewed entries).

Sub-pathway: lipid IV(A) from (3R)-3-hydroxytetradecanoyl-[acyl-carrier-protein] and UDP-N-acetyl-alpha-D-glucosamine
Step 2 of 6: UDP-3-O-acyl-N-acetylglucosamine deacetylase (EC 3.5.1.108); 3-hydroxyacyl-[acyl-carrier-protein] dehydratase (EC 4.2.1.59). Genes: fabZ (SAMN04487996_104286, A0A1G7BRG3)
  a UDP-3-O-[(3R)-3-hydroxyacyl]-N-acetyl-alpha-D-glucosamine + H2O = a UDP-3-O-[(3R)-3-hydroxyacyl]-alpha-D-glucosamine + acetate [RHEA:67816]
  a (3R)-hydroxyacyl-[ACP] = a (2E)-enoyl-[ACP] + H2O [RHEA:13097]
Step 6 of 6: tetraacyldisaccharide 4'-kinase (EC 2.7.1.130). Genes: lpxK (SAMN04487996_103355, A0A1G7A7G7)
  a lipid A disaccharide + ATP = a lipid IVA + ADP + H(+) [RHEA:67840]
